Organism: Pseudalgibacter alginicilyticus. Proteins placed by automatic annotation (unreviewed entries).

Sub-pathway: 5-aminolevulinate from L-glutamyl-tRNA(Glu)
Step 1 of 2: glutamyl-tRNA reductase (EC 1.2.1.70). Genes: hemA (APS56_10460, A0A0P0CY21)
  (S)-4-amino-5-oxopentanoate + tRNA(Glu) + NADP(+) = L-glutamyl-tRNA(Glu) + NADPH + H(+) [RHEA:12344]
Step 2 of 2: glutamate-1-semialdehyde 2,1-aminomutase (EC 5.4.3.8). Genes: hemL (APS56_13620, A0A0N7HYS9)
  (S)-4-amino-5-oxopentanoate = 5-aminolevulinate [RHEA:14265]

Sub-pathway: coproporphyrinogen-III from 5-aminolevulinate
Step 1 of 4: porphobilinogen synthase (EC 4.2.1.24). Genes: APS56_10500 (A0A0P0CHA6)
  2 5-aminolevulinate = porphobilinogen + 2 H2O + H(+) [RHEA:24064]
Step 4 of 4: uroporphyrinogen decarboxylase (EC 4.1.1.37). Genes: hemE (APS56_10470, A0A0N7HYK6)
  uroporphyrinogen III + 4 H(+) = coproporphyrinogen III + 4 CO2 [RHEA:19865]

Sub-pathway: protoporphyrinogen-IX from coproporphyrinogen-III (AdoMet route)
Step 1 of 1: coproporphyrinogen dehydrogenase (EC 1.3.98.3). Genes: APS56_08720 (A0A0P0CL92)
  coproporphyrinogen III + 2 S-adenosyl-L-methionine = protoporphyrinogen IX + 2 5'-deoxyadenosine + 2 L-methionine + 2 CO2 [RHEA:15425]

Sub-pathway: protoporphyrin-IX from protoporphyrinogen-IX
Step 1 of 1. Genes: APS56_10435 (A0A0P0D5V8)
  protoporphyrinogen IX + 3 A = protoporphyrin IX + 3 AH2 [RHEA:62000]
Step 1 of 1: protoporphyrinogen IX dehydrogenase (quinone) (EC 1.3.5.3). Genes: hemG (APS56_11080, A0A0P0D699)
  protoporphyrinogen IX + 3 a ubiquinone = protoporphyrin IX + 3 a ubiquinol [RHEA:63936]
  protoporphyrinogen IX + 3 a menaquinone = protoporphyrin IX + 3 a menaquinol [RHEA:27409]
  protoporphyrinogen IX + 3 a quinone = protoporphyrin IX + 3 a quinol [RHEA:65032]

Pathway: protoporphyrin-IX biosynthesis (porphyrin-containing compound metabolism) in Pseudalgibacter alginicilyticus.
